# Cell cycle organisation > mitosis and meiosis > meiotic recombination > meiotic crossover > class I interference-sensitive crossover pathway > MSH4-MSH5 Holliday junction stabilizing heterodimer > component MSH4

Organism: Allium sativum
Source: MapMan bin assignment (PLAZA 5.0)

Genes assigned to this bin (3):
- Asa0G01398
- Asa1G00644
- Asa1G00685

Identifier: 13.3.5.5.1.2.1
Parent bin: Cell cycle organisation > mitosis and meiosis > meiotic recombination > meiotic crossover > class I interference-sensitive crossover pathway > MSH4-MSH5 Holliday junction stabilizing heterodimer
